Lipoprotein biosynthesis (signal peptide cleavage) in Pseudodesulfovibrio profundus

Class: Protein modification. Proteins placed by automatic annotation (unreviewed entries).

Other members. Genes: lspA (DPRO_0803, A0A2C8F5M6)
